A KEGG organism pathway
Organism: Yersinia fenwicki NZRM 4767
Projected from a reference pathway through KEGG orthologs, so not all of it need apply to this organism.
Only part of this genome's gene assignments is listed here.

Reactions
dTDP-glucose => dTDP-4-oxo-6-deoxy-D-glucose. dTDP-glucose <=> dTDP-4-oxo-6-deoxy-D-glucose + H2O (R06513, EC 4.2.1.46). Catalysed by dTDP-glucose 4,6-dehydratase: rffG (ACF3VQ_20165).

This pathway is Polyketide sugar unit biosynthesis - Yersinia fenwicki NZRM 4767.
KEGG pathway yfe00523
Class: Metabolism > Metabolism of terpenoids and polyketides
